Solute transport > carrier-mediated transport > DMT superfamily > NST-TPT group > nucleotide sugar transporter (UUAT)
Sequoiadendron giganteum, MapMan bin assignment (PLAZA 5.0)

Identifier: 24.2.1.1.11
Parent bin: Solute transport > carrier-mediated transport > DMT superfamily > NST-TPT group

Genes assigned to this bin (4):
SEGI_03116, SEGI_12475, SEGI_29098, SEGI_34860
